Organism: Mobiluncus mulieris ATCC 35239. Proteins placed by automatic annotation (unreviewed entries).

Sub-pathway: L-isoleucine from 2-oxobutanoate
Step 1 of 4: acetolactate synthase (EC 2.2.1.6). Genes: ilvN (HMPREF0580_1065, E0QQA0)
  2 pyruvate + H(+) = (2S)-2-acetolactate + CO2 [RHEA:25249]
Step 4 of 4: branched-chain-amino-acid transaminase (EC 2.6.1.42). Genes: ilvE (HMPREF0580_1067, E0QQA2)
  L-leucine + 2-oxoglutarate = 4-methyl-2-oxopentanoate + L-glutamate [RHEA:18321]
  L-valine + 2-oxoglutarate = 3-methyl-2-oxobutanoate + L-glutamate [RHEA:24813]
  L-isoleucine + 2-oxoglutarate = (S)-3-methyl-2-oxopentanoate + L-glutamate [RHEA:24801]

Not placed at a step:
Other members. Genes: ilvC (HMPREF0580_1066, E0QQA1)

Pathway: L-isoleucine biosynthesis (amino-acid biosynthesis) in Mobiluncus mulieris ATCC 35239.
